Aminoacyl-tRNA biosynthesis - Orbus mooreae
KEGG pathway omo00970
Organism: Orbus mooreae (Prokaryotes > Bacteria > other Gammaproteobacteria > Orbus)
The steps and any description are KEGG's general ones. This genome's genes are matched to them by orthology.
Class: Genetic Information Processing > Translation

Reactions
* L-Tyrosine => L-Tyrosyl-tRNA(Tyr). ATP + L-Tyrosine + tRNA(Tyr) <=> AMP + Diphosphate + L-Tyrosyl-tRNA(Tyr) (R02918, EC 6.1.1.1). Catalysed by tyrosyl-tRNA synthetase: tyrS (RHO11_08725).
* L-Alanine => L-Alanyl-tRNA. ATP + L-Alanine + tRNA(Ala) <=> AMP + Diphosphate + L-Alanyl-tRNA (R03038, EC 6.1.1.7). Catalysed by alanyl-tRNA synthetase: alaS (RHO11_06755).
* L-Arginine => L-Arginyl-tRNA(Arg). ATP + L-Arginine + tRNA(Arg) <=> AMP + Diphosphate + L-Arginyl-tRNA(Arg) (R03646, EC 6.1.1.19). Catalysed by arginyl-tRNA synthetase: argS (RHO11_01240).
* L-Asparagine => L-Asparaginyl-tRNA(Asn). ATP + L-Asparagine + tRNA(Asn) <=> AMP + Diphosphate + L-Asparaginyl-tRNA(Asn) (R03648, EC 6.1.1.22). Catalysed by asparaginyl-tRNA synthetase: asnS (RHO11_07645).
* L-Cysteine => L-Cysteinyl-tRNA(Cys). ATP + L-Cysteine + tRNA(Cys) <=> AMP + Diphosphate + L-Cysteinyl-tRNA(Cys) (R03650, EC 6.1.1.16). Catalysed by cysteinyl-tRNA synthetase: cysS (RHO11_05715).
* L-Glutamine => Glutaminyl-tRNA. ATP + L-Glutamine + tRNA(Gln) <=> AMP + Diphosphate + Glutaminyl-tRNA (R03652, EC 6.1.1.18). Catalysed by glutaminyl-tRNA synthetase: glnS (RHO11_11055).
* Glycine => Glycyl-tRNA(Gly). ATP + Glycine + tRNA(Gly) <=> AMP + Diphosphate + Glycyl-tRNA(Gly) (R03654, EC 6.1.1.14). Catalysed by glycyl-tRNA synthetase alpha chain: glyQ (RHO11_13695); glycyl-tRNA synthetase beta chain: glyS (RHO11_13690).
* L-Histidine => L-Histidyl-tRNA(His). ATP + L-Histidine + tRNA(His) <=> AMP + Diphosphate + L-Histidyl-tRNA(His) (R03655, EC 6.1.1.21). Catalysed by histidyl-tRNA synthetase: hisS (RHO11_08745).
* L-Isoleucine => L-Isoleucyl-tRNA(Ile). ATP + L-Isoleucine + tRNA(Ile) <=> AMP + Diphosphate + L-Isoleucyl-tRNA(Ile) (R03656, EC 6.1.1.5). Catalysed by isoleucyl-tRNA synthetase: ileS (RHO11_13090).
* L-Leucine => L-Leucyl-tRNA. ATP + L-Leucine + tRNA(Leu) <=> AMP + Diphosphate + L-Leucyl-tRNA (R03657, EC 6.1.1.4). Catalysed by leucyl-tRNA synthetase: leuS (RHO11_06570).
* L-Lysine => L-Lysyl-tRNA. ATP + L-Lysine + tRNA(Lys) <=> AMP + Diphosphate + L-Lysyl-tRNA (R03658, EC 6.1.1.6). Catalysed by lysyl-tRNA synthetase, class II: lysS (RHO11_09385).
* L-Methionine => L-Methionyl-tRNA. ATP + L-Methionine + tRNA(Met) <=> AMP + Diphosphate + L-Methionyl-tRNA (R03659, EC 6.1.1.10). Catalysed by methionyl-tRNA synthetase: metG (RHO11_12500).
* L-Methionyl-tRNA + 10-Formyltetrahydrofolate <=> Tetrahydrofolate + N-Formylmethionyl-tRNA (R03940, EC 2.1.2.9). Catalysed by methionyl-tRNA formyltransferase: fmt (RHO11_09970).
* L-Phenylalanine => L-Phenylalanyl-tRNA(Phe). ATP + L-Phenylalanine + tRNA(Phe) <=> AMP + Diphosphate + L-Phenylalanyl-tRNA(Phe) (R03660, EC 6.1.1.20). Catalysed by phenylalanyl-tRNA synthetase alpha chain: pheS (RHO11_05485); phenylalanyl-tRNA synthetase beta chain: pheT (RHO11_05480).
* L-Proline => L-Prolyl-tRNA(Pro). ATP + L-Proline + tRNA(Pro) <=> AMP + Diphosphate + L-Prolyl-tRNA(Pro) (R03661, EC 6.1.1.15). Catalysed by prolyl-tRNA synthetase: proS (RHO11_09285).
* L-Serine => L-Seryl-tRNA(Ser). ATP + L-Serine + tRNA(Ser) <=> AMP + Diphosphate + L-Seryl-tRNA(Ser) (R03662, EC 6.1.1.11). Catalysed by seryl-tRNA synthetase: serS (RHO11_07305).
* L-Threonine => L-Threonyl-tRNA(Thr). ATP + L-Threonine + tRNA(Thr) <=> AMP + Diphosphate + L-Threonyl-tRNA(Thr) (R03663, EC 6.1.1.3). Catalysed by threonyl-tRNA synthetase: thrS (RHO11_05505).
* L-Tryptophan => L-Tryptophanyl-tRNA(Trp). ATP + L-Tryptophan + tRNA(Trp) <=> AMP + Diphosphate + L-Tryptophanyl-tRNA(Trp) (R03664, EC 6.1.1.2). Catalysed by tryptophanyl-tRNA synthetase: trpS (RHO11_08025).
* L-Valine => L-Valyl-tRNA(Val). ATP + L-Valine + tRNA(Val) <=> AMP + Diphosphate + L-Valyl-tRNA(Val) (R03665, EC 6.1.1.9). Catalysed by valyl-tRNA synthetase: RHO11_02160.
* L-Aspartate => L-Aspartyl-tRNA(Asp). tRNA(Asp) + L-Aspartate + ATP <=> L-Aspartyl-tRNA(Asp) + Diphosphate + AMP (R05577, EC 6.1.1.12). Catalysed by aspartyl-tRNA synthetase: aspS (RHO11_02920).
* L-Glutamate => L-Glutamyl-tRNA(Glu). tRNA(Glu) + L-Glutamate + ATP <=> L-Glutamyl-tRNA(Glu) + Diphosphate + AMP (R05578, EC 6.1.1.17). Catalysed by glutamyl-tRNA synthetase: gltX (RHO11_08610).
* L-Serine => L-Seryl-tRNA(Sec). ATP + L-Serine + tRNA(Sec) <=> AMP + Diphosphate + L-Seryl-tRNA(Sec) (R08218, EC 6.1.1.11). Catalysed by seryl-tRNA synthetase: serS.
* L-Seryl-tRNA(Sec) => L-Selenocysteinyl-tRNA(Sec). L-Seryl-tRNA(Sec) + Selenophosphoric acid <=> L-Selenocysteinyl-tRNA(Sec) + Orthophosphate (R08219, EC 2.9.1.1). Catalysed by L-seryl-tRNA(Ser) seleniumtransferase: RHO11_13665.

Other genes on the map
* RHO11_06890: tRNA-Ala [K14218]
* RHO11_09890: tRNA-Ala [K14218]
* RHO11_11685: tRNA-Ala [K14218]
* RHO11_01575: tRNA-Arg [K14219]
* RHO11_04610: tRNA-Arg [K14219]
* RHO11_06730: tRNA-Arg [K14219]
* RHO11_06735: tRNA-Arg [K14219]
* RHO11_06740: tRNA-Arg [K14219]
* RHO11_13205: tRNA-Arg [K14219]
* RHO11_00325: tRNA-Asn [K14220]
* RHO11_06770: tRNA-Asn [K14220]
* RHO11_03575: tRNA-Asp [K14221]
* RHO11_11700: tRNA-Asp [K14221]
* RHO11_03275: tRNA-Cys [K14222]
* RHO11_06405: tRNA-Gln [K14223]
* RHO11_06415: tRNA-Gln [K14223]
* RHO11_08260: tRNA-Glu [K14224]
* RHO11_12415: tRNA-Glu [K14224]
* RHO11_03200: tRNA-Gly [K14225]
* RHO11_05175: tRNA-Gly [K14225]
* RHO11_07435: tRNA-Gly [K14225]
* RHO11_11080: tRNA-Gly [K14225]
* RHO11_09545: tRNA-His [K14226]
* RHO11_06895: tRNA-Ile [K14227]
* RHO11_11680: tRNA-Ile [K14227]
* RHO11_02130: tRNA-Leu [K14228]
* RHO11_03195: tRNA-Leu [K14228]
* RHO11_05170: tRNA-Leu [K14228]
* RHO11_06400: tRNA-Leu [K14228]
* RHO11_06410: tRNA-Leu [K14228]
* RHO11_07505: tRNA-Leu [K14228]
* RHO11_01180: tRNA-Lys [K14229]
* RHO11_04510: tRNA-Lys [K14229]
* RHO11_12000: tRNA-Lys [K14229]
* RHO11_03250: tRNA-Ile [K14230]
* RHO11_04955: tRNA-Ile [K14230]
* RHO11_06395: tRNA-Met [K14230]
* RHO11_09115: tRNA-Met [K14230]
* RHO11_12270: tRNA-Met [K14230]
* RHO11_10765: tRNA-Phe [K14231]
* RHO11_07065: tRNA-Pro [K14232]
* RHO11_09540: tRNA-Pro [K14232]
* RHO11_04355: tRNA-Ser [K14233]
* RHO11_04385: tRNA-Ser [K14233]
* RHO11_06745: tRNA-Ser [K14233]
* RHO11_07695: tRNA-Ser [K14233]
* RHO11_11070: tRNA-Thr [K14234]
* RHO11_11085: tRNA-Thr [K14234]
* RHO11_11705: tRNA-Trp [K14235]
* RHO11_11075: tRNA-Tyr [K14236]
* RHO11_01095: tRNA-Val [K14237]
* RHO11_12005: tRNA-Val [K14237]
* RHO11_12010: tRNA-Val [K14237]
